Nitrogen metabolism in Arcobacter marinus SH 4D Col1
Subsystem of EMBL GEMs Arcobacter marinus SH 4D Col1, a genome-scale metabolic model of Arcobacter marinus SH 4D Col1. It holds 3 reactions and 3 genes.
The model file names no subsystems; reactions are grouped by the subsystem or pathway that their identifiers have in BiGG, VMH, KEGG or MetaCyc, so a group may be only a fragment of its pathway.

- CO2 + H2O ⇌ Carbonic acid in the cytosol. Carboxylic acid dissociation, encoded by WP_079577177.1.
- H+ + Nitrous oxide + NADH → H2O + NAD+ + Nitrogen in the cytosol. Nitrous oxide reductase (nadh) (EC 1.7.99.6), encoded by WP_079580148.1.
- 8 H+ + Nitrite + 6 Reduced ferredoxin → 2 H2O + Ammonium + 6 Oxidized ferredoxin in the cytosol. Ferredoxin-Nitrite Reductase (EC 1.7.7.1), encoded by WP_079579927.1.

Genes: WP_079577177.1, WP_079580148.1, WP_079579927.1